LOC103832172 targets
Brassica rapa, PlantRegMap

Genes with the motif in their promoter (1044):
LOC103869570, LOC103842971, LOC103845888, LOC103829007, LOC103846018, LOC103827938, LOC103868272, LOC103875259, LOC103871481, LOC103844602, LOC103856155, LOC103838262, LOC103855617, LOC103858891, LOC103828169, LOC103850956, LOC103844555, LOC103872404, LOC103836454, LOC103850716, LOC103860337, LOC103856776, LOC103833347, LOC103840132, LOC103843115,
LOC103830214, LOC103847398, LOC103843972, LOC103844339, LOC103868775, TRNAP-CGG, LOC103845579, LOC103828962, LOC103828592, LOC103873199, LOC103860017, LOC103830590, LOC103849062, LOC103869925, LOC103834680, LOC103831544, LOC103870064, LOC103854227, LOC103829012, LOC103832772, LOC103870441, LOC103834240, LOC103847371, LOC103837227, LOC103850984,
LOC103869731, LOC103858043, LOC103868296, LOC103873393, LOC103859657, LOC103851798, LOC103854751, LOC103856074, LOC103847008, LOC103846428, LOC103874756, LOC103834538, LOC103873718, LOC103873982, LOC103864129, LOC103836873, LOC103868104, LOC103855939, LOC103833540, LOC103838237, LOC103844752, LOC103851314, LOC103832176, LOC103874132, LOC103857248,
LOC103864449, LOC103871013, LOC103851559, LOC103870658, LOC103850799, LOC103847241, LOC103857384, LOC103873645, LOC103872088, LOC103834156, LOC103843859, LOC103831595, LOC103848893, LOC103871039, LOC103856653, LOC103873648, LOC103868030, LOC103829874, LOC103836574, LOC103848727, LOC103827616, LOC103829369, LOC103869992, LOC103833987, LOC103870924,
LOC103869669, LOC103834454, LOC103865282, LOC103854824, LOC103857792, LOC103833912, LOC103849691, LOC103845893, LOC103850347, LOC103830175, LOC103849078, LOC103847996, LOC103852949, LOC103859785, LOC103870856, LOC103863469, LOC103840632, TRNAG-GCC, LOC103857555, LOC103833664, LOC103851621, LOC103850744, LOC103874878, LOC103835311, LOC103833346,
LOC103837016, LOC103868290, LOC103866031, LOC103863309, LOC103860331, LOC103868967, LOC103851492, LOC103844015, LOC103829223, LOC103841534, LOC103845848, LOC103831704, LOC103850862, LOC103846013, LOC103838772, LOC103840482, LOC103853947, TRNAV-UAC, LOC103866831, LOC103841708, LOC103862769, LOC103866152, LOC103874931, LOC103834084, LOC103830179,
LOC103869375, LOC103866724, LOC103858854, LOC103851636, LOC103860478, LOC103865210, LOC103848579, LOC103852327, LOC103837937, LOC103830618, LOC103828665, LOC103856031, LOC103861622, LOC103870671, LOC103843697, LOC103830821, LOC103850945, LOC103862865, LOC103869422, LOC103853440, LOC103856784, LOC103848051, LOC103845042, LOC103849417, LOC103846109,
LOC103833790, LOC103850415, LOC103828032, LOC103849596, LOC103828754, LOC103833590, LOC103832347, LOC103863673, LOC103873510, LOC103838623, LOC103832065, TRNAE-UUC, LOC103832228, LOC103844644, LOC103832845, LOC103865796, LOC103842324, LOC103865567, TRNAT-CGU, LOC103875054, LOC103839847, LOC103841767, LOC103838265, LOC103842991, LOC103845071,
LOC103858846, LOC103832018, LOC103842484, LOC103844371, LOC103841286, LOC103846160, LOC103841287, LOC103866896, LOC103869264, LOC103859728, LOC103875460, LOC103831045, LOC103843515, LOC103863066, LOC103835865, LOC103871886, LOC103830769, LOC103856701, LOC103868420, LOC103863129, LOC103832804, LOC103834253, LOC103837031, LOC103871200, LOC103831004,
LOC103866186, LOC103867390, LOC103871341, LOC103841935, LOC103843929, LOC103864692, LOC103864006, LOC103853040, LOC103844603, LOC103870000, LOC103855691, LOC103850727, LOC103835478, LOC103836841, LOC103835048, LOC103831682, LOC103863654, LOC103840555, LOC103836506, LOC103859547, LOC103860798, LOC103838290, LOC103864036, LOC103852495, LOC103835365,
LOC103867376, LOC103869421, LOC103840008, LOC103828538, LOC103859360, LOC103843280, LOC103874304, LOC103840585, LOC103864392, LOC103844642, LOC103843257, LOC103866710, LOC103859054, LOC103839040, LOC103874356, LOC103842811, LOC103852790, LOC103853973, LOC103854349, LOC103850798, LOC103852521, LOC103836739, LOC103871578, LOC103867468, LOC103843489,
LOC103836494, LOC103869078, LOC103847100, LOC103845041, LOC103850828, LOC103837424, LOC103861521, LOC103851704, LOC103871666, LOC103847273, LOC103860642, LOC103864244, LOC103839629, LOC103830523, LOC103828113, LOC103828506, LOC103846987, LOC103844738, LOC103828868, LOC103849793, LOC103852684, LOC103840129, LOC103869713, LOC103849732, LOC103849775,
LOC103848590, LOC103870005, LOC103869268, LOC103842148, LOC103872182, TRNAY-GUA, LOC103862595, LOC103843850, LOC103865520, LOC103874340, LOC103845810, LOC103838951, LOC103856987, LOC103832735, LOC103832215, LOC103833897, LOC103835186, LOC103841730, LOC103850882, LOC103828213, LOC103840571, LOC103874221, LOC103850074, LOC103837646, LOC103842656,
LOC103871628, LOC103859784, LOC103846867, LOC103872927, LOC103862440, LOC103871884, LOC103853532, LOC103844323, LOC103833614, LOC103848880, LOC103874196, LOC103865667, LOC103832046, LOC103828147, LOC103849057, LOC103828720, LOC103862029, LOC103860362, LOC103860431, LOC103846231, LOC103830064, TRNAL-UAG, LOC103865724, LOC103831268, LOC103851571,
LOC103850985, LOC103829334, LOC103833412, LOC103838351, LOC103833109, LOC103852146, LOC103860480, LOC103842632, LOC103874144, LOC103867830, LOC103847030, LOC103838578, LOC103860324, LOC103832333, LOC103858031, LOC103840580, LOC103836900, LOC103869281, LOC103857823, LOC103847119, LOC103867763, TRNAT-AGU, LOC103871569, LOC103847670, LOC103871832,
LOC103828594, LOC103851184, LOC103829455, LOC103859623, LOC103849310, LOC103865972, LOC103871885, LOC103842934, LOC103830755, LOC103849483, LOC103859719, LOC103839056, LOC103849615, LOC103838990, LOC103859653, LOC103828148, LOC103867929, LOC103869034, LOC103854252, LOC103832511, LOC103860058, LOC103872578, LOC103865211, LOC103839066, LOC103828885,
LOC103872757, LOC103870810, LOC103867329, LOC103840811, LOC103847138, LOC103848692, LOC103842896, LOC103845023, LOC103843966, LOC103853681, LOC103864327, LOC103866280, LOC103859706, LOC103862879, LOC103836469, LOC103844014, LOC103858142, LOC103861773, LOC103866674, LOC103850975, LOC103841645, LOC103863993, LOC103867360, LOC103838202, LOC103842508,
LOC103835408, LOC103868724, LOC103863890, LOC103840509, LOC103833928, LOC103865658, LOC103841104, LOC103861515, LOC103871452, LOC103836184, LOC103857911, LOC103838898, LOC103856174, LOC103865840, LOC103844092, LOC103857776, LOC103851838, LOC103842563, LOC103835735, LOC103865814, LOC103846374, LOC103865085, LOC103833793, LOC103865027, LOC103842862,
LOC103845957, LOC103858760, LOC103841732, LOC103855607, LOC103828602, LOC103845791, LOC103857297, LOC103848180, LOC103833957, LOC103836788, LOC103850053, LOC103864199, LOC103827508, LOC103867141, LOC103863026, LOC103837466, LOC103864319, LOC103874198, LOC103864462, LOC103855392, LOC103837679, LOC103852899, LOC103845446, LOC103847926, LOC103868609,
LOC103858115, LOC103833340, LOC103829863, LOC103864116, LOC103854273, LOC103836865, LOC103846909, LOC103862768, LOC103846201, LOC103861294, LOC103861018, LOC103867632, LOC103857010, LOC103872090, LOC103840760, LOC103848447, LOC103866275, LOC103865991, LOC103853763, LOC103851194, LOC103867657, LOC103846172, LOC103874313, LOC103829456, LOC103834920,
LOC103864589, LOC103839236, LOC103852164, LOC103872288, LOC103860328, LOC103828188, LOC103839009, LOC103848500, LOC103850162, LOC103859993, LOC103853180, LOC103830808, LOC103856956, LOC103850250, LOC103830387, TRNAK-UUU, LOC103860262, LOC103871454, LOC103855688, LOC103851570, LOC103840480, LOC103873439, LOC103827597, LOC103867135, LOC103855689,
LOC103871645, LOC103855982, LOC103828805, LOC103836985, LOC103830233, LOC103846860, LOC103858652, LOC103870605, LOC103856943, LOC103853543, LOC103840885, LOC103847768, LOC103846757, LOC103868560, LOC103828170, LOC103864187, LOC103850299, LOC103836434, LOC103830704, LOC103841641, LOC103852676, LOC103852405, LOC103829650, LOC103832051, LOC103838847,
LOC103849162, LOC103875025, LOC103850769, LOC103861795, LOC103871040, LOC103854098, LOC103870811, LOC103831046, LOC103850098, LOC103829275, LOC103828961, LOC103834142, LOC103834421, LOC103874173, LOC103830211, LOC103844595, LOC103840917, LOC103839090, LOC103852806, LOC103835765, LOC103866936, LOC103843002, LOC103850492, LOC103847555, LOC103856461,
LOC103828091, LOC103866993, LOC103834918, LOC103867708, LOC103841689, LOC103856148, LOC103847916, LOC103851837, LOC103867571, LOC103853968, LOC103848353, LOC103845075, LOC103847722, LOC103842441, LOC103853070, LOC103856042, LOC103870857, LOC103835314, LOC103829197, LOC103862049, LOC103869980, LOC103874163, LOC103844557, LOC103832353, LOC103875260,
LOC103862416, LOC103831911, LOC103849809, LOC103834881, LOC103855618, LOC103867948, LOC103831396, LOC103861092, LOC103870295, LOC103847713, LOC103837596, LOC103844029, LOC103864788, TRNAM-CAU, LOC103855693, LOC103837469, LOC103854243, LOC103856359, LOC103851180, LOC103835551, LOC103844120, LOC103866193, LOC103872931, LOC103841326, LOC103867214,
LOC103839417, LOC103845311, LOC103831053, LOC103841754, LOC103832101, LOC103836982, LOC103847175, LOC103840429, LOC103870318, LOC103840909, LOC103874380, LOC103863627, LOC103862123, LOC103863977, TRNAQ-CUG, LOC103857592, LOC103874637, LOC103872580, LOC103865283, LOC103836874, LOC103833731, LOC103838874, LOC103828031, LOC103874438, LOC103848448,
LOC103859512, LOC103855615, LOC103854517, LOC103844161, LOC103839199, LOC103836508, LOC103871274, LOC103846625, LOC103866505, LOC103860714, LOC103847009, LOC103840980, LOC103855022, LOC103864186, LOC103830324, LOC103873950, LOC103862122, LOC103847296, LOC103838958, LOC103859802, LOC103860167, LOC103842980, LOC103848753, LOC103836159, TRNAQ-UUG,
LOC103831868, LOC103865941, LOC103863193, LOC103874021, LOC103852717, LOC103827615, LOC103839680, LOC103866458, LOC103863525, LOC103849481, LOC103869787, LOC103832835, LOC103856496, LOC103829980, LOC103861663, LOC103830839, LOC103834992, LOC103840347, LOC103845332, LOC103850406, LOC103873039, LOC103852797, LOC103830270, LOC103875439, LOC103843054,
LOC103873006, LOC103840832, LOC103844091, LOC103863165, LOC103831389, LOC103845804, LOC103846409, LOC103841948, LOC103838111, LOC103843528, LOC103830598, LOC103855860, LOC103849383, LOC103843043, LOC103847291, LOC103866474, LOC103868701, LOC103845444, LOC103835287, LOC103831000, LOC103866930, LOC103862551, LOC103831002, LOC103862273, LOC103845911,
LOC103846980, LOC103862536, LOC103837950, LOC103843083, LOC103875233, LOC103853604, LOC103853014, LOC103863465, LOC103855287, LOC103850137, LOC103852794, LOC103831997, LOC103843410, LOC103866460, LOC103858166, LOC103835288, LOC103861008, LOC103841736, LOC103864862, LOC103865242, LOC103850238, LOC103856003, LOC103875129, LOC103835267, LOC103858843,
LOC103875197, LOC103870015, LOC103871151, LOC103869829, LOC103859078, LOC103866931, LOC103841933, LOC103866772, LOC103852784, LOC103855762, LOC103871996, LOC103842082, LOC103873351, LOC103846490, LOC103863527, LOC103839987, LOC103846395, LOC103841359, LOC103868364, LOC103873745, LOC103861632, LOC103837169, LOC103874283, LOC103871222, LOC103860920,
LOC103869952, LOC103848354, LOC103830701, LOC103840922, LOC103863310, LOC103848644, LOC103837106, LOC103846078, LOC103839991, LOC103836234, LOC103859543, LOC103828172, LOC103869448, LOC103870734, LOC103835971, LOC103851079, LOC103836672, LOC103867183, LOC103845429, MIR5719, LOC103831542, LOC103833587, LOC103836163, LOC103842506, LOC103873700,
LOC103829981, LOC103864005, LOC103870533, LOC103830144, LOC103835448, LOC103847637, LOC103864549, LOC103831314, LOC103861432, LOC103869613, LOC103852795, TRNAV-AAC, LOC103838810, LOC103828846, LOC103858050, LOC103837662, LOC103865981, LOC103835351, LOC103854496, LOC103850640, LOC103870011, LOC103829989, LOC103860999, LOC103830556, LOC103860255,
LOC103832563, LOC103852900, LOC103858570, LOC103866623, LOC103858706, LOC103869200, LOC103837268, LOC103858588, LOC103844756, LOC103840238, LOC103843974, LOC103846163, LOC103865170, LOC103856733, LOC103843649, LOC103831683, LOC103847272, LOC103859609, LOC103871398, LOC103864256, TRNAA-UGC, LOC103838606, LOC103844488, LOC103868002, LOC103846756,
LOC103843354, LOC103863414, LOC103838200, LOC103859760, LOC103844996, LOC103838210, LOC103859522, LOC103839296, LOC103869937, LOC103841731, LOC103838258, LOC103846011, LOC103851220, LOC103831163, LOC103844378, LOC103864737, LOC103839541, LOC103869694, LOC103864666, LOC103863539, LOC103873949, LOC103839064, LOC103844730, LOC103848208, LOC103865634,
LOC103828068, LOC103853669, LOC103832352, LOC103857059, LOC103838165, LOC103831078, LOC103867060, LOC103842377, LOC103853541, LOC103840485, LOC103855534, LOC103849484, LOC103855357, LOC103871577, LOC103855481, LOC103873158, LOC103872690, LOC103872304, LOC103851166, LOC103857924, LOC103874943, LOC103841323, LOC103854940, LOC103868966, LOC103834093,
LOC103835366, LOC103839968, LOC103859718, LOC103846553, LOC103859739, LOC103828174, LOC103839925, LOC103869332, LOC103847558, LOC103869933, LOC103837972, LOC103866932, LOC103859699, LOC103844587, LOC103859118, LOC103871807, LOC103847507, LOC103847390, LOC103849932, LOC103846686, LOC103832155, LOC103853005, LOC103858530, LOC103863891, LOC103854078,
LOC103840631, LOC103863416, LOC103838974, LOC103831909, LOC103863418, LOC103858002, LOC103842477, LOC103859443, LOC103836467, LOC103849642, LOC103850575, LOC103829537, LOC103854580, LOC103868271, LOC103875117, LOC103829398, LOC103849095, LOC103830631, LOC103848352, LOC103862342, LOC103864548, LOC103850965, LOC103856952, LOC103860244, LOC103828491,
LOC103848375, LOC103849031, LOC103861269, LOC103863397, LOC103837277, LOC103860832, LOC103834158, LOC103857739, TRNAW-CCA, LOC103851414, LOC103873398, LOC103850165, LOC103859620, LOC103873528, LOC103839684, LOC103859596, LOC103864169, LOC103864114, LOC103850998, LOC103839596, LOC103852432, LOC103873667, LOC103860950, LOC103839096, LOC103863907,
LOC103861376, LOC103866448, LOC103857342, LOC103848840, LOC103833892, LOC103859180, LOC103849072, LOC103861259, LOC103866190, LOC103873768, LOC103828516, LOC103832147, LOC103844596, LOC103867146, LOC103861031, LOC103838959, LOC103859391, LOC103845782, LOC103844622, LOC103850572, LOC103856991, LOC103850941, LOC103855626, LOC103860256, LOC103845143,
LOC103874314, LOC103829709, LOC103842450, LOC103840845, LOC103828667, LOC103846534, LOC103842588, LOC103850356, LOC103868595, LOC103858832, LOC103860027, LOC103857819, LOC103856229, LOC103836401, LOC103870293, LOC103855791, LOC103848580, LOC103859325, LOC103842224, LOC103860142, LOC103873001, LOC103864083, LOC103874487, LOC103858464, LOC103867581,
LOC103846579, LOC103847773, LOC103838223, LOC103868205, LOC103862306, LOC103873278, LOC103854445, LOC103832287, LOC103867278, LOC103863072, LOC103858504, LOC103872712, LOC103857603, LOC103864312, LOC103848859, LOC103848551, LOC103836526, LOC103842257, LOC103865487
